# Selenocompound metabolism - Roseimaritima ulvae
KEGG pathway rul00450
Organism: Roseimaritima ulvae (Prokaryotes > Bacteria > Planctomycetota > Roseimaritima)
The steps and any description are KEGG's general ones. This genome's genes are matched to them by orthology.
Class: Metabolism > Metabolism of other amino acids

Reactions:
* L-Selenocysteine => L-Alanine + Hydrogen selenide. L-Selenocysteine + Reduced acceptor <=> Hydrogen selenide + L-Alanine + Acceptor (R03599, EC 4.4.1.16). Catalysed by cysteine desulfurase / selenocysteine lyase: csd_2 (UC8_42980), csd_3 (UC8_45470).
* L-Seryl-tRNA(Sec) + Selenophosphoric acid => L-Selenocysteinyl-tRNA(Sec). L-Seryl-tRNA(Sec) + Selenophosphoric acid <=> L-Selenocysteinyl-tRNA(Sec) + Orthophosphate (R08219, EC 2.9.1.1). Catalysed by L-seryl-tRNA(Ser) seleniumtransferase: selA (UC8_02420).
* Selenate => Adenylyl selenate. ATP + Selenate <=> Diphosphate + Adenylyl selenate (R04929, EC 2.7.7.4). Catalysed by bifunctional enzyme CysN/CysC: cysNC (UC8_37700); sulfate adenylyltransferase subunit 2: cysD (UC8_37690).
* Se-Methyl-L-selenocysteine => Methaneselenol. Se-Methyl-L-selenocysteine + H2O <=> Pyruvate + Ammonia + Methaneselenol (R09366, EC 4.4.1.1). Catalysed by cystathionine gamma-lyase: metC (UC8_03050).
* L-Selenocysteine => L-Selenocystathionine. O-Phosphorylhomoserine + L-Selenocysteine <=> L-Selenocystathionine + Orthophosphate (R04944, EC 2.5.1.48). Catalysed by cystathionine gamma-synthase: mdeA (UC8_03060).
* Selenohomocysteine => L-Selenomethionine. Selenohomocysteine + 5-Methyltetrahydropteroyltri-L-glutamate <=> L-Selenomethionine + Tetrahydropteroyltri-L-glutamate (R09365, EC 2.1.1.13). Catalysed by 5-methyltetrahydrofolate--homocysteine methyltransferase: metH (UC8_57890).
* L-Selenomethionine => Methaneselenol. L-Selenomethionine + H2O <=> Methaneselenol + Ammonia + 2-Oxobutanoate (R04770, EC 4.4.1.1). Catalysed by cystathionine gamma-lyase: metC.
* L-Selenomethionine => Selenomethionyl-tRNA(Met). ATP + L-Selenomethionine + tRNA(Met) <=> AMP + Diphosphate + Selenomethionyl-tRNA(Met) (R04773, EC 6.1.1.10). Catalysed by methionyl-tRNA synthetase: metG (UC8_03940).
* L-Selenocysteine => L-Selenocystathionine. O-Succinyl-L-homoserine + L-Selenocysteine <=> L-Selenocystathionine + Succinate (R04946, EC 2.5.1.48). Catalysed by cystathionine gamma-synthase: mdeA.
* Selenite => Hydrogen selenide. Hydrogen selenide + 3 NADP+ + 3 H2O <=> Selenite + 3 NADPH + 5 H+ (R03596, EC 1.8.1.9). Catalysed by thioredoxin reductase (NADPH): trxB (UC8_30860).
* Methylselenic acid => Methaneselenol. 2 NADPH + 2 H+ + Methylselenic acid <=> 2 NADP+ + 2 H2O + Methaneselenol (R09372, EC 1.8.1.9). Catalysed by thioredoxin reductase (NADPH): trxB.
